AMP biosynthesis via de novo pathway in Sporobacter termitidis DSM 10068

Class: Purine metabolism. Proteins placed by automatic annotation (unreviewed entries).

Sub-pathway: AMP from IMP
Step 1 of 2: adenylosuccinate synthase (EC 6.3.4.4). Genes: purA (SAMN02745823_01049, A0A1M5VV74)
  IMP + L-aspartate + GTP = N(6)-(1,2-dicarboxyethyl)-AMP + GDP + phosphate + 2 H(+) [RHEA:15753]
Step 2 of 2: adenylosuccinate lyase (EC 4.3.2.2). Genes: SAMN02745823_00205 (A0A1M5TRX1)
  N(6)-(1,2-dicarboxyethyl)-AMP = fumarate + AMP [RHEA:16853]
  (2S)-2-[5-amino-1-(5-phospho-beta-D-ribosyl)imidazole-4-carboxamido]succinate = 5-amino-1-(5-phospho-beta-D-ribosyl)imidazole-4-carboxamide + fumarate [RHEA:23920]
